Glyoxylate and dicarboxylate metabolism in Maribacter sp. HTCC2170
Subsystem of KBase model GCF_000153165.2, a genome-scale metabolic model of Maribacter sp. HTCC2170. It holds 7 reactions and 10 genes.
The model file names no subsystems; reactions are grouped by the subsystem or pathway that their identifiers have in BiGG, VMH, KEGG or MetaCyc, so a group may be only a fragment of its pathway.

1. hydroxypyruvate aldose-ketose-isomerase, EC 5.3.1.22
   Hydroxypyruvate ⇌ Tartronate semialdehyde  (cytosol)
   Genes: FB2170_RS06225 and FB2170_RS16685

2. hydrogen-peroxide:hydrogen-peroxide oxidoreductase, EC 1.11.1.21, 1.11.1.6
   2 H2O2 → 2 H2O + O2  (cytosol)
   Genes: FB2170_RS08380

3. 4-hydroxy-2-oxoglutarate glyoxylate-lyase (pyruvate-forming), EC 4.1.3.16, 4.1.3.42
   4-Hydroxy-2-oxoglutarate ⇌ Pyruvate + Glyoxalate  (cytosol)
   Genes: FB2170_RS15920 and FB2170_RS03335

4. aldehyde dehydrogenase (glyoxylate, NAD)
   H2O + NAD + Glyoxalate ⇌ NADH + 2 H+ + Oxalate  (cytosol)
   Genes: FB2170_RS13315

5. 10-Formyltetrahydrofolate amidohydrolase, EC 3.5.1.10
   H2O + 10-Formyltetrahydrofolate → Formate + H+ + Tetrahydrofolate  (cytosol)
   Genes: FB2170_RS02570

6. Formate:NAD+ oxidoreductase, EC 1.17.1.9, 1.2.1.2
   NAD + Formate → NADH + CO2  (cytosol)
   Genes: FB2170_RS05280 or FB2170_RS12570

7. L-Glutamate:ferredoxin oxidoreductase (transaminating), EC 1.4.7.1
   2 L-Glutamate + 2 Oxidizedferredoxin ⇌ 2-Oxoglutarate + L-Glutamine + 2 H+ + 2 Reducedferredoxin  (cytosol)
   Genes: FB2170_RS13185